Lipid metabolism > glycerolipid biosynthesis > diacylglycerol
Ananas comosus, MapMan bin assignment (PLAZA 5.0)

Identifier: 5.2.2
Parent bin: Lipid metabolism > glycerolipid biosynthesis
Child terms with annotated genes: Lipid metabolism > glycerolipid biosynthesis > diacylglycerol > phosphatidate phosphatase (LPP-alpha) (5); Lipid metabolism > glycerolipid biosynthesis > diacylglycerol > phosphatidate phosphatase (LPP-beta) (1); Lipid metabolism > glycerolipid biosynthesis > diacylglycerol > phosphatidate phosphatase (LPP-gamma) (1); Lipid metabolism > glycerolipid biosynthesis > diacylglycerol > phosphatidate phosphatase (LPP-epsilon) (1)

Lipid metabolism > glycerolipid biosynthesis > diacylglycerol > phosphatidate phosphatase (LPP-alpha) (5):
LOC109721907, LOC109717723, Aco030508, Aco006708, Aco030628

Lipid metabolism > glycerolipid biosynthesis > diacylglycerol > phosphatidate phosphatase (LPP-beta) (1):
- Aco012059

Lipid metabolism > glycerolipid biosynthesis > diacylglycerol > phosphatidate phosphatase (LPP-gamma) (1):
LOC109724305

Lipid metabolism > glycerolipid biosynthesis > diacylglycerol > phosphatidate phosphatase (LPP-epsilon) (1):
Aco012777
